L-tryptophan biosynthesis in Herpetosiphon aurantiacus DSM 785

Class: Amino-acid biosynthesis. Proteins placed by automatic annotation (unreviewed entries).

Sub-pathway: L-tryptophan from chorismate
Step 1 of 5: anthranilate synthase (EC 4.1.3.27). Genes: trpE (Haur_2962, A9B3M8)
  chorismate + L-glutamine = anthranilate + pyruvate + L-glutamate + H(+) [RHEA:21732]
Step 3 of 5: phosphoribosylanthranilate isomerase (EC 5.3.1.24). Genes: trpF (Haur_3240, A9B709)
  N-(5-phospho-beta-D-ribosyl)anthranilate = 1-(2-carboxyphenylamino)-1-deoxy-D-ribulose 5-phosphate [RHEA:21540]
Step 4 of 5: indole-3-glycerol-phosphate synthase (EC 4.1.1.48). Genes: trpC (Haur_2990, A9B3Q6)
  1-(2-carboxyphenylamino)-1-deoxy-D-ribulose 5-phosphate + H(+) = (1S,2R)-1-C-(indol-3-yl)glycerol 3-phosphate + CO2 + H2O [RHEA:23476]
Step 5 of 5: tryptophan synthase (EC 4.2.1.20). Genes: trpB (Haur_0222, A9B6H1)
  (1S,2R)-1-C-(indol-3-yl)glycerol 3-phosphate + L-serine = D-glyceraldehyde 3-phosphate + L-tryptophan + H2O [RHEA:10532]
